Organism: Prauserella muralis. Proteins placed by automatic annotation (unreviewed entries).

Sub-pathway: (S)-allantoin from urate
Step 1 of 3: factor independent urate hydroxylase (EC 1.7.3.3). Genes: BAY60_11595 (A0A2V4AYX4)
  urate + O2 + H2O = 5-hydroxyisourate + H2O2 [RHEA:21368]

Pathway: urate degradation (purine metabolism) in Prauserella muralis.
